Glycine biosynthesis in Eisenbergiella massiliensis

Class: Amino-acid biosynthesis. Proteins placed by automatic annotation (unreviewed entries).

Sub-pathway: glycine from L-serine
Step 1 of 1: glycine hydroxymethyltransferase (EC 2.1.2.1). Genes: glyA (DXC51_10350, A0A3E3I5L8)
  (6R)-5,10-methylene-5,6,7,8-tetrahydrofolate + glycine + H2O = (6S)-5,6,7,8-tetrahydrofolate + L-serine [RHEA:15481]
